Organism: Rattus norvegicus (translated from human by orthology)
Modification: phosphorylation
Evidence: text mining, prediction, high-throughput screens or automatic expansion of pathway diagrams; not curated as such by hand; the effect may be indirect

Proteins and sites reported downstream:
Eef2: Thr57 [REACH; PMID 32755574]

Upstream protein: Bcat2